Pantothenate/CoA biosynthesis in Bacillus thuringiensis serovar kurstaki HD73

Genome GCF_000338755.1 (Bacilli); 9 of 13 orthologous groups present.

- PanB, Ketopantoate hydroxymethyltransferase (COG0413; EC 2.1.2.11): HD73_RS09180 (WP_000851108.1, 278 aa)
  (6R)-5,10-methylene-5,6,7,8-tetrahydrofolate + 3-methyl-2-oxobutanoate + H2O = 2-dehydropantoate + (6S)-5,6,7,8-tetrahydrofolate
- PanE, Ketopantoate reductase (COG1893; EC 1.1.1.169): HD73_RS10515 (WP_001221910.1, 314 aa), HD73_RS20915 (WP_002101275.1, 294 aa)
  (R)-pantoate + NADP(+) = 2-dehydropantoate + NADPH + H(+)
- PanD, Aspartate 1-decarboxylase (COG0853; EC 4.1.1.11): HD73_RS09190 (WP_000490182.1, 127 aa)
  L-aspartate + H(+) = beta-alanine + CO2
- GadA, Aspartate 1-decarboxylase (COG0076; EC 4.1.1.11): HD73_RS16405 (WP_000162820.1, 484 aa), HD73_RS17460 (WP_001135435.1, 489 aa)
  L-aspartate + H(+) = beta-alanine + CO2
- PanC, Pantothenate synthetase (pantoate--beta-alanine ligase, AMP-forming) (COG0414; EC 6.3.2.1): HD73_RS09185 (WP_000707027.1, 282 aa)
  (R)-pantoate + beta-alanine + ATP = (R)-pantothenate + AMP + diphosphate + H(+)
- PanK, Pantothenate kinase (COG5146; EC 2.7.1.33): HD73_RS15485 (WP_000442495.1, 273 aa)
  (R)-pantothenate + ATP = (R)-4'-phosphopantothenate + ADP + H(+)
- CoaBC, Phosphopantothenoylcysteine synthetase (COG0452; EC 4.1.1.36;EC 6.3.2.5): HD73_RS15365 (WP_000676724.1, 229 aa), HD73_RS20665 (WP_000911753.1, 401 aa)
  N-[(R)-4-phosphopantothenoyl]-L-cysteine + H(+) = (R)-4'-phosphopantetheine + CO2; (R)-4'-phosphopantothenate + L-cysteine + CTP = N-[(R)-4-phosphopantothenoyl]-L-cysteine + CMP + diphosphate + H(+)
- CoaD, Phosphopantetheine adenylyltransferase (COG0669; EC 2.7.7.3): HD73_RS20960 (WP_000200601.1, 163 aa)
  (R)-4'-phosphopantetheine + ATP + H(+) = 3'-dephospho-CoA + diphosphate
- CoaE, Dephospho-CoA kinase (COG0237; EC 2.7.1.24): HD73_RS24300 (WP_000219309.1, 200 aa)
  3'-dephospho-CoA + ATP = ADP + CoA + H(+)
Not found in this genome: aPPS (COG1701), CoaA (COG1072), PoK (COG1829), CAB4 (COG1019)
